Organism: Rhodococcus ruber BKS 20-38. Proteins placed by automatic annotation (unreviewed entries).

Sub-pathway: iminoaspartate from L-aspartate (oxidase route)
Step 1 of 1: L-aspartate oxidase (EC 1.4.3.16). Genes: G352_08602 (M2XXP4)
  L-aspartate + O2 = iminosuccinate + H2O2 [RHEA:25876]

Sub-pathway: nicotinate D-ribonucleotide from nicotinate
Step 1 of 1: nicotinate phosphoribosyltransferase (EC 6.3.4.21). Genes: G352_23786 (M2Z010), G352_18322 (M2ZLJ5)
  5-phospho-alpha-D-ribose 1-diphosphate + nicotinate + ATP + H2O = nicotinate beta-D-ribonucleotide + ADP + phosphate + diphosphate [RHEA:36163]

Sub-pathway: quinolinate from iminoaspartate
Step 1 of 1: quinolinate synthase (EC 2.5.1.72). Genes: nadA (G352_08607, M2ZEM5)
  iminosuccinate + dihydroxyacetone phosphate = quinolinate + phosphate + 2 H2O + H(+) [RHEA:25888]

Sub-pathway: nicotinate D-ribonucleotide from quinolinate
Step 1 of 1: nicotinate-nucleotide diphosphorylase (carboxylating) (EC 2.4.2.19). Genes: G352_08597 (M2YUX3)
  nicotinate beta-D-ribonucleotide + CO2 + diphosphate = quinolinate + 5-phospho-alpha-D-ribose 1-diphosphate + 2 H(+) [RHEA:12733]

Sub-pathway: deamido-NAD(+) from nicotinate D-ribonucleotide
Step 1 of 1: nicotinate-nucleotide adenylyltransferase (EC 2.7.7.18). Genes: nadD (G352_14638, M2XQD4)
  nicotinate beta-D-ribonucleotide + ATP + H(+) = deamido-NAD(+) + diphosphate [RHEA:22860]

Sub-pathway: NAD(+) from deamido-NAD(+) (L-Gln route)
Step 1 of 1: NAD(+) synthase (glutamine-hydrolyzing) (EC 6.3.5.1). Genes: nadE (G352_13170, M2Z9Z7)
  deamido-NAD(+) + L-glutamine + ATP + H2O = L-glutamate + AMP + diphosphate + NAD(+) + H(+) [RHEA:24384]

Sub-pathway: NAD(+) from deamido-NAD(+) (ammonia route)
Step 1 of 1: NAD(+) synthase (EC 6.3.1.5). Genes: nadE (G352_14238, M2XQ77)
  deamido-NAD(+) + NH4(+) + ATP = AMP + diphosphate + NAD(+) + H(+) [RHEA:21188]

Pathway: NAD(+) biosynthesis (cofactor biosynthesis) in Rhodococcus ruber BKS 20-38.
